Organism: Gossypium hirsutum
Source: MapMan bin assignment (PLAZA 5.0)

Genes assigned to this bin (2):
- Gohir.A01G111000
- Gohir.D01G097700

MapMan bin: DNA damage response > homologous recombination repair (HR) > BRCC DNA-damage response complex > component BRCC45
Identifier: 14.3.2.3
Parent bin: DNA damage response > homologous recombination repair (HR) > BRCC DNA-damage response complex
